Os02g0190500
Organism: Oryza sativa Japonica Group

Ligands in cell-cell communication lists:
Os02g0740700: listed by PlantPhoneDB; from orthologs
Q67VB1: listed by PlantPhoneDB; from orthologs